Amino acids and related molecules in Neptunomonas antarctica S3 22
Subsystem of EMBL GEMs Neptunomonas antarctica S3 22, a genome-scale metabolic model of Neptunomonas antarctica S3 22. It holds 4 reactions and 2 genes.
The model file names no subsystems; reactions are grouped by the subsystem or pathway that their identifiers have in BiGG, VMH, KEGG or MetaCyc, so a group may be only a fragment of its pathway.

reaction | equation | compartment | EC | gene rule | PMID
DHAD3: Dihydroxy acid dehydratase  2 3 dihydroxy 3 methylpentanoate | (R)-2,3-Dihydroxy-3-methylpentanoate → H2O + R 2 Oxo 3 methylpentanoate | cytosol | - | - | -
ILEDHr: Isoleucine dehydrogenase | H2O + L-Isoleucine + NAD+ ⇌ H+ + NADH + Ammonium + R 2 Oxo 3 methylpentanoate | cytosol | 1.4.1.20, 1.4.1.9 | WP_054343382.1 | -
METSR_S1: L methionine S oxide reductase  trdrd | Reduced thioredoxin + L Methionine S oxide → H2O + L-Methionine + Oxidized thioredoxin | cytosol | 1.8.4.13, 1.8.4.14 | WP_054341992.1 | -
METSR_S2: L methionine S oxide reductase  H2O2 | Hydrogen peroxide + L-Methionine → H2O + L Methionine S oxide | cytosol | - | WP_054341992.1 | -

Genes: WP_054343382.1, WP_054341992.1